L-phenylalanine degradation in Polaromonas naphthalenivorans CJ2

Class: Amino-acid degradation. Proteins placed by automatic annotation (unreviewed entries).

Sub-pathway: acetoacetate and fumarate from L-phenylalanine
Step 1 of 6: phenylalanine 4-monooxygenase (EC 1.14.16.1). Genes: Pnap_1117 (A1VLA5)
  (6R)-L-erythro-5,6,7,8-tetrahydrobiopterin + L-phenylalanine + O2 = (4aS,6R)-4a-hydroxy-L-erythro-5,6,7,8-tetrahydrobiopterin + L-tyrosine [RHEA:20273]

Not placed at a step:
Other members. Genes: Pnap_1118 (A1VLA6)
